Organism: Lupinus albus
Source: MapMan bin assignment (PLAZA 5.0)

Genes assigned to this bin (1):
- Lalb_Chr23g0270511

MapMan bin: Protein biosynthesis > organelle machinery > plastidial ribosome > small ribosomal subunit proteome > component psRPS14
Identifier: 17.7.2.2.14
Parent bin: Protein biosynthesis > organelle machinery > plastidial ribosome > small ribosomal subunit proteome
